Carbohydrate metabolism > oxidative pentose phosphate pathway > oxidative phase > 6-phosphogluconolactonase
Pisum sativum, MapMan bin assignment (PLAZA 5.0)

Identifier: 3.9.1.2
Parent bin: Carbohydrate metabolism > oxidative pentose phosphate pathway > oxidative phase

Genes assigned to this bin (7):
Psat2g131640, Psat5g074120, Psat5g198560, Psat5g200720, Psat6g038760, Psat6g039000, Psat6g133960
